Pathway: Phosphonate and phosphinate metabolism - Hafnia alvei
KEGG pathway hav00440
Organism: Hafnia alvei (Prokaryotes > Bacteria > Enterobacteria > Hafnia)
Genes are placed on KEGG's reference pathway by orthology. The organism may not use every step.
Only part of this genome's gene assignments is listed here.
Class: Metabolism > Metabolism of other amino acids

Reactions
- Methylphosphonate => alpha-D-Ribose 1-methylphosphonate 5-triphosphate. ATP + Methylphosphonate <=> alpha-D-Ribose 1-methylphosphonate 5-triphosphate + Adenine (R10185, EC 2.7.8.37). Catalysed by alpha-D-ribose 1-methylphosphonate 5-triphosphate synthase subunit PhnH: phnH (AT03_03640).
- alpha-D-Ribose 1-methylphosphonate 5-triphosphate => alpha-D-Ribose 1-methylphosphonate 5-phosphate. alpha-D-Ribose 1-methylphosphonate 5-triphosphate + H2O <=> alpha-D-Ribose 1-methylphosphonate 5-phosphate + Diphosphate (R10186, EC 3.6.1.63). Catalysed by alpha-D-ribose 1-methylphosphonate 5-triphosphate diphosphatase: AT03_03615.
- alpha-D-Ribose 1-methylphosphonate 5-phosphate => Methane + alpha-D-Ribose 1,2-cyclic phosphate 5-phosphate. alpha-D-Ribose 1-methylphosphonate 5-phosphate + S-Adenosyl-L-methionine + Reduced acceptor <=> alpha-D-Ribose 1,2-cyclic phosphate 5-phosphate + Methane + L-Methionine + 5'-Deoxyadenosine + Acceptor (R10204, EC 4.7.1.1). Catalysed by alpha-D-ribose 1-methylphosphonate 5-phosphate C-P lyase: AT03_03630.
- alpha-D-Ribose 1,2-cyclic phosphate 5-phosphate => D-Ribose 1,5-bisphosphate. alpha-D-Ribose 1,2-cyclic phosphate 5-phosphate + H2O <=> D-Ribose 1,5-bisphosphate (R10205, EC 3.1.4.55). Catalysed by phosphoribosyl 1,2-cyclic phosphate phosphodiesterase: phnP (AT03_03600).
- N-Trimethyl-2-aminoethylphosphonate => CMP-N-trimethyl-2-aminoethylphosphonate. CTP + N-Trimethyl-2-aminoethylphosphonate <=> Diphosphate + CMP-N-trimethyl-2-aminoethylphosphonate (R02590, EC 2.7.7.15). Catalysed by choline-phosphate cytidylyltransferase: AT03_00180.
